A KEGG organism pathway
Organism: Curtobacterium poinsettiae (Prokaryotes > Bacteria > Actinomycetota > Curtobacterium)
Derived from the reference map by orthology, which does not show that the pathway is active here.
Only part of this genome's gene assignments is listed here.

Reactions
- Phosphoenolpyruvate => Oxaloacetate. Orthophosphate + Oxaloacetate <=> H2O + Phosphoenolpyruvate + CO2 (R00345, EC 4.1.1.31). Catalysed by phosphoenolpyruvate carboxylase: N8D78_10415.
- Succinate => Succinyl-CoA. ATP + Succinate + CoA <=> ADP + Orthophosphate + Succinyl-CoA (R00405, EC 6.2.1.5). Catalysed by succinyl-CoA synthetase alpha subunit: sucD (N8D78_00960); succinyl-CoA synthetase beta subunit: sucC (N8D78_00965).
- Acetyl-CoA <=> Acetyl phosphate. Acetyl-CoA + Orthophosphate <=> CoA + Acetyl phosphate (R00230, EC 2.3.1.8). Catalysed by phosphate acetyltransferase: pta (N8D78_14255).

The pathway described above: Carbon fixation pathways in prokaryotes - Curtobacterium poinsettiae
KEGG pathway cpon00720
Class: Metabolism > Energy metabolism

Carbon fixation is an important pathway for autotrophs living in various environments. Plants and cyanobacteria fix CO2 as organic compounds using solar energy mainly by the reductive pentose phosphate cycle (also called Calvin cycle, Calvin-Benson cycle, or Calvin-Benson-Bassham cycle). There are, at least, five additional carbon fixation pathways known to exist in autotrophic bacteria and archaea, which differ in reducing compounds, energy source, and oxygen sensitivity of enzymes. (i) The reductive citric acid cycle (Arnon-Buchanan cycle) is found in microaerophiles and anaerobes, such as green sulfur bacteria. In one complete turn of this cycle, four molecules of CO2 are fixed by the enzymes that are sensitive to oxygen, resulting in the production of one molecule of oxaloacetate, which is itself an intermediate of the cycle. (ii) The reductive acetyl-CoA pathway (Wood-Ljungdahl pathway) is found in strictly anaerobic bacteria and archaea (Proteobacteria, Planctomycetes, Spirochaetes, and Euryarchaeota), some of which are methane-forming. A bifunctional enzyme, carbon monoxide dehydrogenase/acetyl-CoA synthase, catalyzes the reactions from CO2 to CO and from CO2 to a methyl group, and then to generate acetyl-CoA. (iii) The 3-hydroxypropionate bicycle is found in some green non-sulphur bacteria of the family Chloroflexaceae. In one complete turn of this bicycle, three molecules of bicarbonate are converted into one molecule of pyruvate. In addition, this bicycle provides the secondary benefit of useful intermediates for biosynthesis: acetyl-CoA, glyoxylate, and succinyl-CoA. (iv) The hydroxypropionate-hydroxybutyrate cycle is found in aerobic Crenarchaeota, Acidianus, Metallosphaera, and Sulfolobales. Some of the intermediates and the carboxylation reactions are the same as in the 3-hydroxypropionate bicycle. One complete turn of this cycle generates two molecules of acetyl-CoA, one of which is reutilized in the the cycle and the other is removed for cell material biosynthesis. (v) The dicarboxylate-hydroxybutyrate cycle was named after its intermediates: succinate (a kind of dicarboxylate) and hydroxybutyrate. This cycle has been found only in Ignicoccus hospitals, a strictly anaerobic hyperthermophilic archaea. Recent genome study suggests that this cycle may exist in Desulfurococcales (to which Ignicoccus belongs) and Thermoproteales (a taxon close to the origin of archaea). The first half of the cycle, from acetyl-CoA to succinate-CoA, corresponds to the reductive citric acid cycle and the latter half of the cycle, from succinate-CoA to two molecules of acetyl-CoA, corresponds to the hydroxypropionate-hydroxybutyrate cycle.

Modules complete in this genome
- Phosphate acetyltransferase-acetate kinase pathway, acetyl-CoA => acetate (M00579)
